Regulon: Lus10015369.g targets (part 2 of 2)
Species: Linum usitatissimum
Database: PlantRegMap
Method: promoter scan with the factor's binding motif, no further support

Genes with the motif in their promoter, continued:
Lus10008388.g, Lus10033930.g, Lus10030566.g, Lus10022676.g, Lus10028322.g, Lus10017816.g, Lus10021801.g, Lus10021941.g, Lus10025182.g, Lus10012740.g, Lus10007952.g, Lus10032949.g, Lus10041079.g, Lus10021537.g, Lus10038511.g, Lus10010671.g, Lus10039613.g, Lus10035457.g, Lus10007086.g, Lus10031596.g, Lus10030966.g, Lus10015622.g, Lus10017723.g, Lus10006791.g, Lus10019127.g,
Lus10038911.g, Lus10023667.g, Lus10038004.g, Lus10034095.g, Lus10030705.g, Lus10029129.g, Lus10035869.g, Lus10043309.g, Lus10015060.g, Lus10018257.g, Lus10006842.g, Lus10014117.g, Lus10029011.g, Lus10007662.g, Lus10027245.g, Lus10019084.g, Lus10004195.g, Lus10024586.g, Lus10012896.g, Lus10023576.g, Lus10029965.g, Lus10006604.g, Lus10005346.g, Lus10008286.g, Lus10019425.g,
Lus10009041.g, Lus10007377.g, Lus10007930.g, Lus10036072.g, Lus10020694.g, Lus10033536.g, Lus10027623.g, Lus10043059.g, Lus10034102.g, Lus10008053.g, Lus10034418.g, Lus10007805.g, Lus10011576.g, Lus10009415.g, Lus10000998.g, Lus10015845.g, Lus10040680.g, Lus10029153.g, Lus10035678.g, Lus10026760.g, Lus10008803.g, Lus10027779.g, Lus10019154.g, Lus10034587.g, Lus10009541.g,
Lus10042802.g, Lus10041250.g, Lus10005724.g, Lus10039721.g, Lus10021497.g, Lus10035122.g, Lus10003945.g, Lus10001053.g, Lus10006719.g, Lus10003453.g, Lus10004699.g, Lus10024805.g, Lus10002843.g, Lus10017395.g, Lus10005459.g, Lus10034958.g, Lus10006200.g, Lus10041343.g, Lus10020670.g, Lus10006720.g, Lus10009907.g, Lus10021924.g, Lus10009097.g, Lus10041154.g, Lus10042984.g,
Lus10042128.g, Lus10011191.g, Lus10025402.g, Lus10033019.g, Lus10009214.g, Lus10032468.g, Lus10003522.g, Lus10007415.g, Lus10015459.g, Lus10020237.g, Lus10021316.g, Lus10031527.g, Lus10010787.g, Lus10024986.g, Lus10036379.g, Lus10013791.g, Lus10033937.g, Lus10031663.g, Lus10038032.g, Lus10005908.g, Lus10014739.g, Lus10002913.g, Lus10015404.g, Lus10008186.g, Lus10025152.g,
Lus10037448.g, Lus10022345.g, Lus10010640.g, Lus10008991.g, Lus10013909.g, Lus10013313.g, Lus10009819.g, Lus10019304.g, Lus10000801.g, Lus10031345.g, Lus10019902.g, Lus10021977.g, Lus10019739.g, Lus10015168.g, Lus10004091.g, Lus10027443.g, Lus10014037.g, Lus10017868.g, Lus10025259.g, Lus10031431.g, Lus10012930.g, Lus10017286.g, Lus10011882.g, Lus10043200.g, Lus10038040.g,
Lus10035044.g, Lus10027525.g, Lus10015806.g, Lus10039586.g, Lus10027342.g, Lus10001441.g, Lus10032897.g, Lus10029308.g, Lus10016438.g, Lus10006069.g, Lus10003714.g, Lus10025431.g, Lus10027414.g, Lus10009951.g, Lus10010057.g, Lus10019942.g, Lus10021965.g, Lus10010352.g, Lus10015792.g, Lus10012827.g, Lus10009206.g, Lus10011590.g, Lus10005989.g, Lus10001257.g, Lus10025240.g,
Lus10041884.g, Lus10038106.g, Lus10032643.g, Lus10022301.g, Lus10042915.g, Lus10020279.g, Lus10000513.g, Lus10012034.g, Lus10010503.g, Lus10040276.g, Lus10015410.g, Lus10002750.g, Lus10013894.g, Lus10041421.g, Lus10023885.g, Lus10020335.g, Lus10015783.g, Lus10018533.g, Lus10003876.g, Lus10008781.g, Lus10004060.g, Lus10016010.g, Lus10008796.g, Lus10010706.g, Lus10015046.g,
Lus10035137.g, Lus10002759.g, Lus10020609.g, Lus10027041.g, Lus10028250.g, Lus10012123.g, Lus10026066.g, Lus10029802.g, Lus10027396.g, Lus10020159.g, Lus10021774.g, Lus10039998.g, Lus10038821.g, Lus10015896.g, Lus10004482.g, Lus10018769.g, Lus10002026.g, Lus10014302.g, Lus10009383.g, Lus10033138.g, Lus10013329.g, Lus10019335.g, Lus10025740.g, Lus10031220.g, Lus10038578.g,
Lus10029202.g, Lus10016939.g, Lus10027394.g, Lus10027811.g, Lus10007780.g, Lus10032112.g, Lus10025801.g, Lus10021784.g, Lus10030591.g, Lus10015784.g, Lus10020172.g, Lus10006381.g, Lus10023285.g, Lus10034168.g, Lus10029982.g, Lus10004713.g, Lus10039916.g, Lus10001775.g, Lus10006591.g, Lus10027415.g, Lus10009883.g, Lus10032804.g, Lus10007804.g, Lus10041585.g, Lus10040684.g,
Lus10028973.g, Lus10042088.g, Lus10038915.g, Lus10010936.g, Lus10025739.g, Lus10000778.g, Lus10042653.g, Lus10028576.g, Lus10031978.g, Lus10012357.g, Lus10031709.g, Lus10018259.g, Lus10026507.g, Lus10011187.g, Lus10021950.g, Lus10008420.g, Lus10030222.g, Lus10040265.g, Lus10029770.g, Lus10004038.g, Lus10001544.g, Lus10037264.g, Lus10001671.g, Lus10038865.g, Lus10019036.g,
Lus10025094.g, Lus10005658.g, Lus10007567.g, Lus10037963.g, Lus10026853.g, Lus10017537.g, Lus10021912.g, Lus10019757.g, Lus10011851.g, Lus10033400.g, Lus10034966.g, Lus10005678.g, Lus10030679.g, Lus10013519.g, Lus10042803.g, Lus10037425.g, Lus10019789.g, Lus10036914.g, Lus10019348.g, Lus10022384.g, Lus10017498.g, Lus10020446.g, Lus10025271.g, Lus10031454.g, Lus10028884.g,
Lus10031351.g, Lus10031796.g, Lus10032824.g, Lus10008739.g, Lus10038681.g, Lus10021522.g, Lus10011021.g, Lus10017529.g, Lus10031354.g, Lus10041645.g, Lus10007759.g, Lus10040387.g, Lus10022793.g, Lus10000076.g, Lus10028647.g, Lus10006028.g, Lus10009543.g, Lus10025258.g, Lus10043154.g, Lus10042631.g, Lus10035718.g, Lus10027592.g, Lus10001260.g, Lus10019479.g, Lus10003835.g,
Lus10014726.g, Lus10041909.g, Lus10008018.g, Lus10029240.g, Lus10012090.g, Lus10042001.g, Lus10009059.g, Lus10036652.g, Lus10018670.g, Lus10037134.g, Lus10040191.g, Lus10028972.g, Lus10028391.g, Lus10005498.g, Lus10022333.g, Lus10015205.g, Lus10014597.g, Lus10001918.g, Lus10038740.g, Lus10003632.g, Lus10020632.g, Lus10003317.g, Lus10007789.g, Lus10021119.g, Lus10011607.g,
Lus10014818.g, Lus10005801.g, Lus10029839.g, Lus10022561.g, Lus10041279.g, Lus10025234.g, Lus10025993.g, Lus10024643.g, Lus10035631.g, Lus10006305.g, Lus10007433.g, Lus10038758.g, Lus10034453.g, Lus10013370.g, Lus10020167.g, Lus10001601.g, Lus10016737.g, Lus10017735.g, Lus10020642.g, Lus10041010.g, Lus10017163.g, Lus10028749.g, Lus10012054.g, Lus10024957.g, Lus10042514.g,
Lus10039518.g, Lus10035725.g, Lus10035960.g, Lus10002578.g, Lus10043315.g, Lus10041165.g, Lus10026676.g, Lus10034514.g, Lus10042432.g, Lus10007294.g, Lus10005975.g, Lus10028290.g, Lus10030225.g, Lus10037649.g, Lus10019936.g, Lus10013495.g, Lus10008586.g, Lus10010588.g, Lus10038308.g, Lus10002314.g, Lus10040661.g, Lus10029445.g, Lus10039274.g, Lus10027964.g, Lus10013332.g,
Lus10009827.g, Lus10002985.g, Lus10010238.g, Lus10002270.g, Lus10007871.g, Lus10003898.g, Lus10035428.g, Lus10033234.g, Lus10040197.g, Lus10020516.g, Lus10035096.g, Lus10022759.g, Lus10034739.g, Lus10021320.g, Lus10037376.g, Lus10026325.g, Lus10015847.g, Lus10036684.g, Lus10023634.g, Lus10006278.g, Lus10006427.g, Lus10023832.g, Lus10015407.g, Lus10005617.g, Lus10028447.g,
Lus10007864.g, Lus10032496.g, Lus10020198.g, Lus10042557.g, Lus10027470.g, Lus10019996.g, Lus10020665.g, Lus10028457.g, Lus10018051.g, Lus10011301.g, Lus10007650.g, Lus10002457.g, Lus10019724.g, Lus10013750.g, Lus10038884.g, Lus10036730.g, Lus10013950.g, Lus10012615.g, Lus10019676.g, Lus10042323.g, Lus10008122.g, Lus10027654.g, Lus10002798.g, Lus10021014.g, Lus10007123.g,
Lus10013151.g, Lus10037094.g, Lus10038348.g, Lus10033043.g, Lus10040484.g, Lus10024003.g, Lus10041013.g, Lus10003342.g, Lus10003147.g, Lus10003180.g, Lus10027179.g, Lus10037328.g, Lus10024595.g, Lus10034615.g, Lus10002118.g, Lus10035829.g, Lus10013257.g, Lus10041655.g, Lus10033609.g, Lus10001444.g, Lus10031943.g, Lus10038055.g, Lus10042211.g, Lus10031447.g, Lus10015488.g,
Lus10022507.g, Lus10040499.g, Lus10042796.g, Lus10008720.g, Lus10022703.g, Lus10033275.g, Lus10005030.g, Lus10037218.g, Lus10015892.g, Lus10031813.g, Lus10013012.g, Lus10020625.g, Lus10015885.g, Lus10008310.g, Lus10011575.g, Lus10034407.g, Lus10026744.g, Lus10032805.g, Lus10023439.g, Lus10043436.g, Lus10005585.g, Lus10034096.g, Lus10033524.g, Lus10036142.g, Lus10011726.g,
Lus10014259.g, Lus10022893.g, Lus10018360.g, Lus10011655.g, Lus10025375.g, Lus10015695.g, Lus10005771.g, Lus10041196.g, Lus10006154.g, Lus10031652.g, Lus10019056.g, Lus10011935.g, Lus10042756.g, Lus10019068.g, Lus10040362.g, Lus10022704.g, Lus10003322.g, Lus10032789.g, Lus10011714.g, Lus10033865.g, Lus10007196.g, Lus10027733.g, Lus10006632.g, Lus10008190.g, Lus10008356.g,
Lus10026438.g, Lus10030109.g, Lus10040273.g, Lus10007536.g, Lus10034601.g, Lus10004630.g, Lus10008395.g, Lus10014378.g, Lus10010969.g, Lus10034848.g, Lus10003832.g, Lus10026342.g, Lus10012171.g, Lus10019128.g, Lus10006357.g, Lus10012327.g, Lus10036967.g, Lus10012008.g, Lus10009353.g, Lus10011039.g, Lus10042993.g, Lus10031219.g, Lus10010278.g, Lus10013008.g, Lus10018467.g,
Lus10033424.g, Lus10016589.g, Lus10029712.g, Lus10018424.g, Lus10030604.g, Lus10028339.g, Lus10012561.g, Lus10012058.g, Lus10043444.g, Lus10019874.g, Lus10005214.g, Lus10037578.g, Lus10037305.g, Lus10003100.g, Lus10002901.g, Lus10033445.g, Lus10021746.g, Lus10043071.g, Lus10000983.g, Lus10039263.g, Lus10008798.g, Lus10039392.g, Lus10031389.g, Lus10002051.g, Lus10000191.g,
Lus10007868.g, Lus10001911.g, Lus10028471.g, Lus10029083.g, Lus10043326.g, Lus10017845.g, Lus10003367.g, Lus10019351.g, Lus10032537.g, Lus10014343.g, Lus10040592.g, Lus10035072.g, Lus10012219.g, Lus10042591.g, Lus10041048.g, Lus10012937.g, Lus10031117.g, Lus10039491.g, Lus10027756.g, Lus10013742.g, Lus10033393.g, Lus10012533.g, Lus10006384.g, Lus10012734.g, Lus10032414.g,
Lus10015655.g, Lus10024410.g, Lus10007869.g, Lus10008401.g, Lus10022789.g, Lus10009302.g, Lus10026959.g, Lus10000837.g, Lus10032541.g, Lus10029958.g, Lus10001566.g, Lus10025896.g, Lus10011290.g, Lus10000514.g, Lus10042663.g, Lus10010422.g, Lus10020659.g, Lus10032712.g, Lus10031061.g, Lus10028531.g, Lus10026405.g, Lus10011059.g, Lus10007263.g, Lus10004965.g, Lus10032133.g,
Lus10028169.g, Lus10012631.g, Lus10027561.g, Lus10029565.g, Lus10032180.g, Lus10027753.g, Lus10027411.g, Lus10005045.g, Lus10024400.g, Lus10019280.g, Lus10035819.g, Lus10042153.g, Lus10028342.g, Lus10037671.g, Lus10015138.g, Lus10009065.g, Lus10035785.g, Lus10037719.g, Lus10042366.g, Lus10025352.g, Lus10033537.g, Lus10041656.g, Lus10032565.g, Lus10009035.g, Lus10006066.g,
Lus10015962.g, Lus10004243.g, Lus10023073.g, Lus10039554.g, Lus10019397.g, Lus10015013.g, Lus10018133.g, Lus10020409.g, Lus10031797.g, Lus10013132.g, Lus10015050.g, Lus10013206.g, Lus10034590.g, Lus10029374.g, Lus10008595.g, Lus10014238.g, Lus10037344.g, Lus10006684.g, Lus10011696.g, Lus10032179.g, Lus10034449.g, Lus10009981.g, Lus10012037.g, Lus10028688.g, Lus10018087.g,
Lus10033015.g, Lus10019035.g, Lus10038295.g, Lus10013352.g, Lus10014128.g, Lus10022858.g, Lus10043204.g, Lus10006703.g, Lus10022406.g, Lus10004997.g, Lus10001624.g, Lus10032173.g, Lus10028343.g, Lus10000927.g, Lus10031359.g, Lus10039368.g, Lus10026835.g, Lus10001710.g, Lus10015443.g, Lus10014288.g, Lus10039083.g, Lus10004862.g, Lus10010717.g, Lus10003960.g, Lus10028751.g,
Lus10021021.g, Lus10004457.g, Lus10025230.g, Lus10036602.g, Lus10040348.g, Lus10024336.g, Lus10037188.g, Lus10029219.g, Lus10019256.g, Lus10022680.g, Lus10033106.g, Lus10011945.g, Lus10007272.g, Lus10005010.g, Lus10039305.g, Lus10041962.g, Lus10020608.g, Lus10017234.g, Lus10018366.g, Lus10035946.g, Lus10017343.g, Lus10034975.g, Lus10026143.g, Lus10034452.g, Lus10010154.g,
Lus10040644.g, Lus10038280.g, Lus10001048.g, Lus10040990.g, Lus10035750.g, Lus10001931.g, Lus10019421.g, Lus10032124.g, Lus10007740.g, Lus10024661.g, Lus10011343.g, Lus10005488.g, Lus10015059.g, Lus10029304.g, Lus10029808.g, Lus10032086.g, Lus10020700.g, Lus10034186.g, Lus10040015.g, Lus10035540.g, Lus10016156.g, Lus10014514.g, Lus10029758.g, Lus10043334.g, Lus10010348.g,
Lus10022197.g, Lus10037621.g, Lus10015344.g, Lus10018491.g, Lus10036601.g, Lus10011149.g, Lus10025320.g, Lus10039405.g, Lus10021475.g, Lus10038980.g, Lus10024953.g, Lus10029656.g, Lus10023687.g, Lus10024408.g, Lus10041452.g, Lus10037291.g, Lus10015242.g, Lus10036404.g, Lus10042997.g, Lus10010129.g, Lus10020212.g, Lus10040668.g, Lus10021105.g, Lus10040917.g, Lus10016534.g,
Lus10035677.g, Lus10038783.g, Lus10016160.g, Lus10040629.g, Lus10043136.g, Lus10012756.g, Lus10005363.g, Lus10000893.g, Lus10017532.g, Lus10025586.g, Lus10043382.g, Lus10037381.g, Lus10032488.g, Lus10027545.g, Lus10033531.g, Lus10009069.g, Lus10025470.g, Lus10038944.g, Lus10016403.g, Lus10040835.g, Lus10006797.g, Lus10036709.g, Lus10038220.g, Lus10032602.g, Lus10024700.g,
Lus10030828.g, Lus10022114.g, Lus10023621.g, Lus10003357.g, Lus10021959.g, Lus10008485.g, Lus10028925.g, Lus10014122.g, Lus10022196.g, Lus10034509.g, Lus10028595.g, Lus10042789.g, Lus10035687.g, Lus10011672.g, Lus10023378.g, Lus10028218.g, Lus10023462.g, Lus10008266.g, Lus10035888.g, Lus10013850.g, Lus10034058.g, Lus10008437.g, Lus10019174.g, Lus10028284.g, Lus10005774.g,
Lus10006946.g, Lus10003933.g, Lus10005270.g, Lus10009531.g, Lus10002861.g, Lus10000687.g, Lus10021637.g, Lus10042243.g, Lus10027787.g, Lus10002645.g, Lus10028984.g, Lus10024497.g, Lus10012566.g, Lus10042914.g, Lus10033742.g, Lus10030061.g, Lus10034327.g, Lus10024982.g, Lus10016515.g, Lus10013350.g, Lus10013355.g, Lus10024951.g, Lus10019150.g, Lus10036177.g, Lus10011942.g,
Lus10034970.g, Lus10040982.g, Lus10013805.g, Lus10001660.g, Lus10009651.g, Lus10042115.g, Lus10040417.g, Lus10000309.g, Lus10040991.g, Lus10035656.g, Lus10043352.g, Lus10022649.g, Lus10018237.g, Lus10041804.g, Lus10026967.g, Lus10000889.g, Lus10003323.g, Lus10014672.g, Lus10014968.g, Lus10011062.g, Lus10037293.g, Lus10003184.g, Lus10001644.g, Lus10036662.g, Lus10013435.g,
Lus10032375.g, Lus10018929.g, Lus10017897.g, Lus10028631.g, Lus10027971.g, Lus10002074.g, Lus10038318.g, Lus10018394.g, Lus10013607.g, Lus10042442.g, Lus10028405.g, Lus10043446.g, Lus10033748.g, Lus10024886.g, Lus10029149.g, Lus10009344.g, Lus10038954.g, Lus10000612.g, Lus10017339.g, Lus10038843.g, Lus10019876.g, Lus10021729.g, Lus10016877.g, Lus10022442.g, Lus10011908.g,
Lus10035067.g, Lus10022996.g, Lus10009620.g, Lus10033447.g, Lus10031677.g, Lus10016172.g, Lus10017719.g, Lus10024901.g, Lus10011510.g, Lus10034437.g, Lus10019575.g, Lus10016750.g, Lus10027199.g, Lus10023112.g, Lus10026729.g, Lus10002482.g, Lus10003807.g, Lus10025448.g, Lus10010102.g, Lus10035449.g, Lus10017053.g, Lus10031082.g, Lus10007235.g, Lus10017595.g, Lus10027598.g,
Lus10039693.g, Lus10003512.g, Lus10028056.g, Lus10017194.g, Lus10021793.g, Lus10033838.g, Lus10030012.g, Lus10034677.g, Lus10023064.g, Lus10005416.g, Lus10002437.g, Lus10018484.g, Lus10002788.g, Lus10009394.g, Lus10001957.g, Lus10041854.g, Lus10008677.g, Lus10032203.g, Lus10014624.g, Lus10011475.g, Lus10011616.g, Lus10023696.g, Lus10031624.g, Lus10039170.g, Lus10037071.g,
Lus10010200.g, Lus10036749.g, Lus10025469.g, Lus10013940.g, Lus10031434.g, Lus10036098.g, Lus10008590.g, Lus10000822.g, Lus10037075.g, Lus10024725.g, Lus10011381.g, Lus10013522.g, Lus10027531.g, Lus10038892.g, Lus10021036.g, Lus10042565.g, Lus10005811.g, Lus10002450.g, Lus10006549.g, Lus10014415.g, Lus10021642.g, Lus10037956.g, Lus10032190.g, Lus10032005.g, Lus10027236.g,
Lus10039682.g, Lus10009619.g, Lus10020683.g, Lus10011400.g, Lus10037918.g, Lus10004674.g, Lus10032172.g, Lus10039171.g, Lus10026976.g, Lus10002739.g, Lus10004015.g, Lus10040008.g, Lus10024259.g, Lus10023510.g, Lus10014409.g, Lus10008556.g, Lus10039076.g, Lus10007468.g, Lus10025971.g, Lus10005369.g, Lus10016131.g, Lus10015959.g, Lus10021967.g, Lus10012718.g, Lus10032929.g,
Lus10041591.g, Lus10005454.g, Lus10040007.g, Lus10007404.g, Lus10017581.g, Lus10016846.g, Lus10041628.g, Lus10037685.g, Lus10034374.g, Lus10012577.g, Lus10027990.g, Lus10023471.g, Lus10006247.g, Lus10036225.g, Lus10020564.g, Lus10033151.g, Lus10003154.g, Lus10012678.g, Lus10000819.g, Lus10008810.g, Lus10026684.g, Lus10006879.g, Lus10034892.g, Lus10028932.g, Lus10018560.g,
Lus10012659.g, Lus10029991.g, Lus10006551.g, Lus10026827.g, Lus10016173.g, Lus10006061.g, Lus10040475.g, Lus10042214.g, Lus10029084.g, Lus10011006.g, Lus10013285.g, Lus10043272.g, Lus10018752.g, Lus10004864.g, Lus10021122.g, Lus10020848.g, Lus10039755.g, Lus10017112.g, Lus10027814.g, Lus10017308.g, Lus10016910.g, Lus10003267.g, Lus10037694.g, Lus10007290.g, Lus10032218.g,
Lus10026709.g, Lus10007115.g, Lus10038988.g, Lus10014524.g, Lus10002279.g, Lus10013328.g, Lus10017155.g, Lus10027888.g, Lus10025148.g, Lus10040671.g, Lus10042697.g, Lus10004743.g, Lus10014854.g, Lus10020928.g, Lus10038422.g, Lus10016319.g, Lus10028985.g, Lus10006664.g, Lus10020929.g, Lus10015687.g, Lus10007658.g, Lus10014836.g, Lus10042909.g, Lus10026783.g, Lus10027101.g,
Lus10007517.g, Lus10017629.g, Lus10014358.g, Lus10039761.g, Lus10013941.g, Lus10031984.g, Lus10029051.g, Lus10021090.g, Lus10009962.g, Lus10041520.g, Lus10010693.g, Lus10003789.g, Lus10041517.g, Lus10038246.g, Lus10004932.g, Lus10007369.g, Lus10024965.g, Lus10033324.g, Lus10007166.g, Lus10010343.g, Lus10037164.g, Lus10021295.g, Lus10010517.g, Lus10017036.g, Lus10021769.g,
Lus10039898.g, Lus10024037.g, Lus10041071.g, Lus10007401.g, Lus10004095.g, Lus10019458.g, Lus10002196.g, Lus10017315.g, Lus10037770.g, Lus10026826.g, Lus10022760.g, Lus10039366.g, Lus10030229.g, Lus10014392.g, Lus10010716.g, Lus10014807.g, Lus10038726.g, Lus10037438.g, Lus10027234.g, Lus10027947.g, Lus10009399.g, Lus10003187.g, Lus10020334.g, Lus10028278.g, Lus10028770.g,
Lus10031263.g, Lus10026769.g, Lus10028231.g, Lus10040804.g, Lus10031452.g, Lus10035174.g, Lus10021518.g, Lus10021804.g, Lus10019012.g, Lus10038566.g, Lus10013207.g, Lus10031717.g, Lus10035073.g, Lus10027201.g, Lus10000364.g, Lus10032312.g, Lus10034491.g, Lus10006215.g, Lus10023888.g, Lus10010482.g, Lus10032189.g, Lus10027344.g, Lus10014149.g, Lus10013437.g, Lus10019078.g,
Lus10041493.g, Lus10040005.g, Lus10028243.g, Lus10030484.g, Lus10040125.g, Lus10036484.g, Lus10019678.g, Lus10020787.g, Lus10009319.g, Lus10010078.g, Lus10017652.g, Lus10028754.g, Lus10023286.g, Lus10030131.g, Lus10004059.g, Lus10026474.g, Lus10033647.g, Lus10010498.g, Lus10024252.g, Lus10025274.g, Lus10009493.g, Lus10014882.g, Lus10038367.g, Lus10013387.g, Lus10019800.g,
Lus10026628.g, Lus10033777.g, Lus10027554.g, Lus10001167.g, Lus10033148.g, Lus10029957.g, Lus10030207.g, Lus10024499.g, Lus10004684.g, Lus10014670.g, Lus10006556.g, Lus10020407.g, Lus10014073.g, Lus10022889.g, Lus10005162.g, Lus10022224.g, Lus10007880.g, Lus10013083.g, Lus10017283.g, Lus10015827.g, Lus10008992.g, Lus10039723.g, Lus10040645.g, Lus10006244.g, Lus10024455.g,
Lus10023749.g, Lus10008166.g, Lus10028141.g, Lus10042919.g, Lus10016849.g, Lus10020168.g, Lus10011745.g, Lus10003250.g, Lus10005612.g, Lus10002797.g, Lus10002262.g, Lus10033769.g, Lus10042223.g, Lus10024811.g, Lus10002023.g, Lus10038847.g, Lus10040904.g, Lus10035519.g, Lus10043269.g, Lus10007674.g, Lus10013531.g, Lus10007291.g, Lus10000037.g, Lus10025970.g, Lus10021780.g,
Lus10010025.g, Lus10033683.g, Lus10039592.g, Lus10009066.g, Lus10016488.g, Lus10029420.g, Lus10007631.g, Lus10009081.g, Lus10034348.g, Lus10043378.g, Lus10007043.g, Lus10005333.g, Lus10032584.g
